Organism: Solanum lycopersicum
Source: MapMan bin assignment (PLAZA 5.0)

Genes assigned to this bin (2):
- RPA32a (replication protein A)
- RPA32b (replication protein A 32 kDa subunit B)

MapMan bin: Cell cycle organisation > DNA replication > elongation > single-stranded-DNA binding RPA complex > component RPA2
Identifier: 13.2.3.5.2
Parent bin: Cell cycle organisation > DNA replication > elongation > single-stranded-DNA binding RPA complex
